Miscellaneous in Parabacteroides johnsonii CL02T12C29
Subsystem of AGORA2 Parabacteroides johnsonii CL02T12C29, a genome-scale metabolic model of Parabacteroides johnsonii CL02T12C29, version 2.01. It holds 13 reactions and 29 genes.
Reactions are grouped by the subsystem they have in other AGORA2 strains.

reaction | equation | compartment | EC | gene rule | PMID
AAMNAOR: alpha-amino acid:NADP+ oxidoreductase (deaminating) | alpha-Amino acid + H2O + NADP+ ⇌ 2-Oxocarboxylate + NADPH + Ammonium | cytoplasm | - | WP_008154282.1 | -
AAPAT: ADP:alpha-D-aldose-1-phosphate adenylyltransferase | ADP + beta-L-Aldose 1-phosphate ⇌ ADP-aldose + phosphate | cytoplasm | - | WP_008157933.1 | -
AMDH: Amide hydrolase | Amide + H2O ⇌ R total + Ammonium | cytoplasm | - | HMPREF1077_RS08650 or WP_008156244.1 or HMPREF1077_RS17805 or WP_008158507.1 or HMPREF1077_RS02910 or HMPREF1077_RS12650 | -
CSDPGS: cyclic 2,3-diphosphoglycerate synthase | 2,3-bisphosphonato-D-glycerate(5-) + ATP + H+ ⇌ ADP + Cyclic 2,3-bisphospho-D-glycerate + phosphate | cytoplasm | - | WP_005634408.1 or HMPREF1077_RS09665 | -
DORNTPOR: 2-Deoxyribonucleoside triphosphate:oxydized-thioredoxin 2-oxidoreductase | 2-Deoxyribonucleoside triphosphate + H2O + Oxidized thioredoxin ⇌ Ribonucleoside triphosphate + Reduced thioredoxin | cytoplasm | - | WP_008154013.1 | -
GLYALDPP: D-Glyceraldehyde 3-phosphate phosphatase | L-arginine + Glyceraldehyde 3-phosphate ⇌ H+ + L-N2-(2-Carboxyethyl)arginine + phosphate | cytoplasm | - | WP_008155154.1 or HMPREF1077_RS04695 | -
H2CO3D: Carboxylic Acid Dissociation | CO2 + H2O ⇌ H+ + Bicarbonate | cytoplasm | 4.2.1.1 | HMPREF1077_RS12870 or WP_008149199.1 | -
HMR_9492: Peptidylproline Cis-Trans-Isomerase | Peptidylproline-(Omega=0) ⇌ Peptidylproline-(Omega=180) | cytoplasm | 5.2.1.8 | WP_008149855.1 or WP_008154871.1 or WP_036607953.1 or WP_008156889.1 or WP_008157346.1 or WP_008153270.1 or WP_008153268.1 | -
HMR_9522: Aminoacyl-tRNA Aminoacylhydrolase | N-Substituted-Aminoacyl-tRNA + H2O → N-Substituted-Amino-Acid + tRNA | cytoplasm | 3.1.1.29 | HMPREF1077_RS12545 | -
MADCAH: Monoamide of a dicarboxylic acid amidohydrolase | H2O + Monoamide of a dicarboxylic acid ⇌ Dicarboxylate + Ammonium | cytoplasm | - | HMPREF1077_RS02910 | -
PPH: [Acetyl-CoA carboxylase] phosphate phosphohydrolase | [Acetyl-CoA carboxylase] phosphate + H2O ⇌ [Acetyl-CoA carboxylase] + H+ + phosphate | cytoplasm | - | HMPREF1077_RS13430 or WP_008155975.1 or HMPREF1077_RS15385 | -
PRDX: Peroxidase (Multiple Substrates) | Hydrogen peroxide + methanol → formaldehyde + 2 H2O | cytoplasm | 1.11.1.21, 1.11.1.6, 1.11.1.7 | HMPREF1077_RS13020 or WP_008157343.1 | -
UACPT: S-Adenosyl-L-methionine:tRNA-uridine 3-(3-amino-3-carboxypropyl)transferase | tRNA-Uridine + S-Adenosyl-L-methionine ⇌ 5-Methylthioadenosine + 5 H+ + tRNA 3-(3-amino-3-carboxypropyl)-uridine | cytoplasm | - | HMPREF1077_RS01960 | -